Organism: Marchantia polymorpha
Source: MapMan bin assignment (MapMan store resource 538)

Genes assigned to this bin (1):
- mapoly0001s0137

MapMan bin: DNA damage response > nonhomologous end-joining (NHEJ) repair > LIG4-XRCC4 ligase complex > DNA ligase component LIG4
Identifier: 14.4.3.1
Parent bin: DNA damage response > nonhomologous end-joining (NHEJ) repair > LIG4-XRCC4 ligase complex
